# Protein modification > cysteine disulfide formation > apoplast

Organism: Vanilla planifolia
Source: MapMan bin assignment (PLAZA 5.0)

Protein modification > cysteine disulfide formation > apoplast > atypical quiescin sulfhydryl oxidase (QSOX) (1):
HPP92_020133

Identifier: 18.12.4
Parent bin: Protein modification > cysteine disulfide formation
Child terms with annotated genes: Protein modification > cysteine disulfide formation > apoplast > atypical quiescin sulfhydryl oxidase (QSOX) (1)
